# Glycosylphosphatidylinositol (GPI)-anchor biosynthesis - Bremia lactucae (lettuce downy mildew)
KEGG pathway blac00563
Organism: Bremia lactucae (lettuce downy mildew) (Eukaryotes > Protists > Stramenopiles > Oomycetes)
Derived from the reference map by orthology, which does not show that the pathway is active here.
Only part of this genome's gene assignments is listed here.
Class: Metabolism > Glycan biosynthesis and metabolism

Reactions
  1-Phosphatidyl-D-myo-inositol => (GlcNAc)1 (Ino-P)1. UDP-N-acetyl-D-glucosamine + 1-Phosphatidyl-D-myo-inositol <=> UDP + G00143 (R05916, EC 2.4.1.198). Catalysed by phosphatidylinositol N-acetylglucosaminyltransferase subunit A: CCR75_009061 (94352778).

Other genes on the map
  CCR75_000640 (94344417): GPI-anchor transamidase subunit K [K05290]
